Organism: Daucus carota
Source: MapMan bin assignment (PLAZA 5.0)

Component GET3 (2):
DCAR_006900, DCAR_008580

GET4-GET5 scaffold subcomplex (2):
DCAR_006464, DCAR_014089

MapMan bin: Protein translocation > endoplasmic reticulum > GET post-translational insertion system
Identifier: 23.3.2
Parent bin: Protein translocation > endoplasmic reticulum
Child terms with annotated genes: Protein translocation > endoplasmic reticulum > GET post-translational insertion system > component GET3 (2); Protein translocation > endoplasmic reticulum > GET post-translational insertion system > GET4-GET5 scaffold subcomplex (2)
